Chorismate biosynthesis in Mogibacterium pumilum

Class: Metabolic intermediate biosynthesis. Proteins placed by automatic annotation (unreviewed entries).

Sub-pathway: chorismate from D-erythrose 4-phosphate and phosphoenolpyruvate
Step 3 of 7: 3-dehydroquinate dehydratase (EC 4.2.1.10). Genes: aroD (AXF17_01180, A0A223AQI4)
  3-dehydroquinate = 3-dehydroshikimate + H2O [RHEA:21096]
Step 5 of 7: shikimate kinase (EC 2.7.1.71). Genes: aroK (AXF17_08580, A0A223AU14)
  shikimate + ATP = 3-phosphoshikimate + ADP + H(+) [RHEA:13121]
Step 6 of 7: 3-phosphoshikimate 1-carboxyvinyltransferase (EC 2.5.1.19). Genes: aroA (AXF17_07785, A0A223AUF3)
  3-phosphoshikimate + phosphoenolpyruvate = 5-O-(1-carboxyvinyl)-3-phosphoshikimate + phosphate [RHEA:21256]
Step 7 of 7: chorismate synthase (EC 4.2.3.5). Genes: aroC (AXF17_07790, A0A223ATL2)
  5-O-(1-carboxyvinyl)-3-phosphoshikimate = chorismate + phosphate [RHEA:21020]
